Protein modification > glycosylation > N-linked glycosylation > complex N-glycan maturation > class-II alpha-mannosidase II
Quercus lobata, MapMan bin assignment (PLAZA 5.0)

Identifier: 18.1.1.6.4
Parent bin: Protein modification > glycosylation > N-linked glycosylation > complex N-glycan maturation

Genes assigned to this bin (1):
- GMII (golgi alpha-mannosidase II)
